LPS core biosynthesis in Rodentibacter heidelbergensis

Class: Bacterial outer membrane biogenesis. Proteins placed by automatic annotation (unreviewed entries).

Member: lipid IVA 3-deoxy-D-manno-octulosonic acid transferase (EC 2.4.99.12). Genes: BKK48_04870 (A0A1V3I928)
  lipid IVA (E. coli) + CMP-3-deoxy-beta-D-manno-octulosonate = alpha-Kdo-(2->6)-lipid IVA (E. coli) + CMP + H(+) [RHEA:28066]
Member: 3-deoxy-D-manno-octulosonic acid kinase (EC 2.7.1.166). Genes: kdkA (BKK48_03635, A0A1V3IAM8)
  an alpha-Kdo-(2->6)-lipid IVA + ATP = a 4-O-phospho-alpha-Kdo-(2->6)-lipid IVA + ADP + H(+) [RHEA:74271]
